Gut microbiome atlas model msp_1994: Starch and sucrose metabolism
Organism: unclassified Prevotella (metagenomic species pangenome msp_1994)
8 reactions.
The model file names no subsystems; reactions are grouped by the subsystem or pathway that their identifiers have in BiGG, VMH, KEGG or MetaCyc, so a group may be only a fragment of its pathway.

1. Dextrin 6-alpha-D-glucanohydrolase (rxn06094), EC 3.2.1.33
   H2O + Starch -> D-Glucose + Amylose  (cytosol)

2. Amylomaltase (maltotriose) (rxn08126), EC 2.4.1.25
   Maltose + Amylotriose <-> D-Glucose + Maltotetraose  (cytosol)

3. Amylomaltase (maltotetraose) (rxn08127), EC 2.4.1.25
   Maltose + Maltotetraose <-> D-Glucose + Maltopentaose  (cytosol)

4. Amylomaltase (maltopentaose) (rxn08128), EC 2.4.1.25
   Maltose + Maltopentaose <-> D-Glucose + Maltohexaose  (cytosol)

5. 1,4-alpha-D-Glucan:orthophosphate alpha-D-glucosyltransferase (rxn06096), EC 2.4.1.1
   Phosphate + H+ + Starch <-> Glucose-1-phosphate + Amylose  (cytosol)

6. Cyclomaltodextrin dextrin-hydrolase (decyclizing) (rxn06316), EC 3.2.1.54
   H2O + Cyclomaltodextrin -> Maltodextrin  (cytosol)

7. 1,4-alpha-D-Glucan maltohydrolase (rxn06097), EC 3.2.1.2
   Starch -> 4 D-Glucose + Maltose  (cytosol)

8. alpha-D-Glucoside glucohydrolase (rxn00022), EC 3.2.1.20
   H2O + Maltose -> 2 D-Glucose  (cytosol)